Organism: Capsicum annuum
Source: CannuumCyc enzyme list, placed on PMN pathways by enzyme name (computationally predicted pathway/genome database)

Reaction steps:
1. a 1,2-diacyl-sn-glycerol 3-diphosphate + H2O => a phosphatidate + phosphate + H+ (EC 3.6.1.75)
   enzyme: diacylglycerol pyrophosphate phosphatase, encoded by CA11g00410, CA05g10330
   follows step 5
2. a 1-phosphatidyl-1D-myo-inositol 4,5-bisphosphate + H2O => a 1,2-diacyl-sn-glycerol + D-myo-inositol (1,4,5)-trisphosphate + H+ (EC 3.1.4.11)
   enzyme: 1-phosphatidylinositol-4,5-bisphosphate phosphodiesterase, encoded by CA10g08530, CA03g00820, CA03g12720, CA05g14740, CA06g05330, CA06g07750, CA06g25360
3. ATP + a 1,2-diacyl-sn-glycerol => H+ + a phosphatidate + ADP (EC 2.7.1.107)
   enzyme: diacylglycerol kinase, encoded by CA10g03630, CA12g00140, CA04g16500, CA01g17480, CA06g00050, CA02g03890, CA03g29430, CA07g00230, CA07g13050, CA08g07600, CA09g14990
4. a phosphatidylcholine + H2O => a phosphatidate + choline + H+ (EC 3.1.4.4)
   enzyme: phosphatidylcholine cholineesterase, encoded by CA10g06690, CA10g07750, CA11g13130, CA02g20620, CA01g03580, CA01g16770, CA01g16790, CA08g12640, CA01g19440, CA03g36190, CA03g31770, CA04g13450, CA04g22320, CA05g05160, CA06g17100, CA08g03110, CA08g03130, CA08g05980, CA08g14360, CA09g08110
5. a phosphatidate + ATP <=> a 1,2-diacyl-sn-glycerol 3-diphosphate + ADP (EC 2.7.4)
   no enzyme is linked to this step in the database
   follows step 1, 3

Genes (40): CA11g00410, CA05g10330, CA10g08530, CA03g00820, CA03g12720, CA05g14740, CA06g05330, CA06g07750, CA06g25360, CA10g03630, CA12g00140, CA04g16500, CA01g17480, CA06g00050, CA02g03890, CA03g29430, CA07g00230, CA07g13050, CA08g07600, CA09g14990, CA10g06690, CA10g07750, CA11g13130, CA02g20620, CA01g03580, CA01g16770, CA01g16790, CA08g12640, CA01g19440, CA03g36190, CA03g31770, CA04g13450, CA04g22320, CA05g05160, CA06g17100, CA08g03110, CA08g03130, CA08g05980, CA08g14360, CA09g08110

This is the pathway phosphatidate metabolism, as a signaling molecule

Identifier: PWY-7039
Synonyms: PA metabolism
Pathway class: Phospholipid Biosynthesis
Evidence in the reference record: computational

Summary (from the reference record of this pathway):
Phosphatidate (PA) is an intermediate in structural lipid biosynthesis (see phospholipid biosynthesis II and triacylglycerol biosynthesis). PA has also emerged as an important second messenger in plants as it was known for animals. In plants, PA is rapidly and transiently generated in response to a number of biotic (pathogens) and abiotic (such as cold and salt stress) stimulates (reviewed in [PMID 16023886]). Using a so-called differential labeling method, it was shown that there are two pathways, the phospholipase C and diacylglycerol kinase pathway (PLC pathway), and the phospholipase D pathway (PLD pathway), that generate PA as a signaling molecule in response to environmental signals (reviewed in [PMID 19394438]). In the PLC pathway, phosphatidylinositol-4,5-bisphosphate, derived from phosphatidylinositol, is converted to diacylglycerol which is rapidly phosphorylated to PA. In the PLD pathway, PA is directly formed from structural lipid phosphatidylcholine. The two pathways are differentially activated in response to different stimulates [PMID 16023886]. Once formed, PA can be further converted to diacylglycerol pyrophosphate (DGPP) by PA kinase (reviewed in [PMID 16469533]). This is a possible mechanism in PA attenuation. Interestingly, mammals do not seem to have PA kinase activity.
